Selenocysteinyl-tRNA(Sec) biosynthesis in Denitratisoma oestradiolicum

Class: Aminoacyl-tRNA biosynthesis. Proteins placed by automatic annotation (unreviewed entries).

Sub-pathway: L-seryl-tRNA(Sec) from L-serine and tRNA(Sec)
Step 1 of 1: serine--tRNA ligase (EC 6.1.1.11). Genes: serS (DENOEST_1106, A0A6S6XQR7)
  tRNA(Sec) + L-serine + ATP = L-seryl-tRNA(Sec) + AMP + diphosphate + H(+) [RHEA:42580]
  tRNA(Ser) + L-serine + ATP = L-seryl-tRNA(Ser) + AMP + diphosphate + H(+) [RHEA:12292]

Sub-pathway: selenocysteinyl-tRNA(Sec) from L-seryl-tRNA(Sec) (bacterial route)
Step 1 of 1: L-seryl-tRNA(Sec) selenium transferase (EC 2.9.1.1). Genes: selA (DENOEST_2901, A0A6S6Y418)
  L-seryl-tRNA(Sec) + selenophosphate + H(+) = L-selenocysteinyl-tRNA(Sec) + phosphate [RHEA:22728]
